Halteromyces radiatus CBS 162.75 v1.0 (Halrad1)
===============================================

Carbohydrate-active enzymes of this genome, by CAZy family (JGI protein ids).
Taxonomy ID: 101107
Lineage: cellular organisms; Eukaryota; Opisthokonta; Fungi; Fungi incertae sedis; Mucoromycota; Mucoromycotina; Mucoromycetes; Mucorales; Cunninghamellaceae; Halteromyces
PMID: 35996588
Glycoside Hydrolases (GH) in 95 proteins; GlycosylTransferases (GT) in 120 proteins; Polysaccharide Lyases (PL) in 6 proteins; Carbohydrate Esterases (CE) in 20 proteins; Auxiliary Activitys (AA) in 11 proteins; Carbohydrate-Binding Modules (CBM) in 26 proteins

GH3
  323449
  362182
  376500
  388425
  286590
GH5
  325313
  322562
  267663
  327100
  363546
  362161
  287822
  337483
GH8
  340312
GH9
  332959
GH9+GHnc
  384281
GH13+GH133
  286172
GH15
  334711
  341326
  253546
GH16
  240306
  383956
  366793
  326790
  257818
  294963
GH17
  323918
  320972
  289347
  277674
GH18
  300296
  261756
  382540
  355226
  339967
  323463
  380772
GH18+CBM19
  386399
  262307
GH18+CBM5
  342193
GH18+CBM5+CBM5
  363932
GH20
  319484
  283727
  376007
  206623
GH24
  383721
GH25
  340045
GH27
  334130
  125079
  274447
GH29
  303452
  295812
  330795
GH31
  289653
  289405
  256711
GH32
  268106
GH35
  368188
  276527
GH36
  303330
  125180
  292254
  359923
GH37
  341377
  334668
  387480
  329182
GH38
  294117
  340403
GH46
  336551
GH47
  325040
  334424
  262251
  320410
GH53
  368186
GH55
  253941
GH63
  255408
GH72+CBM43
  389609
  325766
GH81
  259572
GH85
  328196
GH125
  330382
  381638
  354499
GH152
  388030
  294168
  373311
  352573
GHnc
  254442
  287533
  370034
  286104
GT1
  276947
  275256
  9973
  336647
  294266
  338671
  68397
  299035
GT2
  335871
  388482
  381074
  283306
  287801
  382258
  342720
  334343
  389486
  271349
  378656
  264817
  283558
  360049
  319058
  331108
  364051
  340901
  380058
  384460
  324708
  280994
  266741
  278961
  363697
  325182
  267890
  380120
GT3
  335081
GT4
  272888
  338648
  328262
  59218
  299168
  293032
GT8
  4625
  236213
GT10
  263696
  258094
GT15
  330183
  317967
  317266
  340240
  253933
  275101
  342664
  292677
GT17
  278482
GT20
  27565
  323346
  276377
  338016
  275380
  329298
GT21
  275234
GT22
  338002
  330407
  253929
  289115
  113008
GT24
  323430
GT31
  296699
GT31+GT32
  295919
GT33
  330498
GT34
  322537
  337672
GT35
  309948
GT39
  375325
  266132
  318818
  345272
  325911
  384334
  379323
GT41
  385141
  385847
GT47
  178499
GT48
  293185
  1599
  296583
GT49
  360925
  260113
  342932
  342345
  270059
  364963
  255681
  324290
GT50
  272483
GT57
  342120
  335377
GT58
  296498
GT59
  341382
GT62
  331242
  316580
  384526
  360092
  383542
  313553
GT66
  389605
GT69
  321795
GT71
  257014
  286481
GT76
  343613
GT77
  340675
  364732
  272090
GT139
  278838
GTnc
  340994
  359447
  304111
PL8
  327878
PL14
  257187
  293900
  263219
PL38
  329952
  327001
CE4
  156249
  330734
  376220
  360425
  291731
  320342
  366764
  323313
  322009
  365499
  383757
  385962
CE9
  384746
  377192
CE16
  311431
CEnc
  297320
  47045
  336011
  318790
CEnc+CBM108
  340337
AA1
  354673
  287711
  287440
  368737
AA5
  329145
  319632
AA6
  330035
  278658
  386784
  333015
  240338
CBM12
  302005
CBM13
  318927
  324501
  328994
  333022
  338487
  386065
  336364
  326199
  318933
CBM13+CBM13+CBM13
  354644
CBM21
  342127
  280143
CBM48
  47997
  257039
CBM48+GH13
  370604
CBM50
  21296
  264866
  267842